Propanoate degradation in Ferrimonas lipolytica

Class: Organic acid metabolism. Proteins placed by automatic annotation (unreviewed entries).

Member: aconitate hydratase (EC 4.2.1.3); 2-methylisocitrate dehydratase (EC 4.2.1.99). Genes: acnB (HER31_17640, A0A6H1UHK2)
  citrate = D-threo-isocitrate [RHEA:10336]
  (2S,3R)-3-hydroxybutane-1,2,3-tricarboxylate = 2-methyl-cis-aconitate + H2O [RHEA:17941]
Member: methylisocitrate lyase (EC 4.1.3.30). Genes: prpB (HER31_14935, A0A6H1UHH6)
  (2S,3R)-3-hydroxybutane-1,2,3-tricarboxylate = pyruvate + succinate [RHEA:16809]
